# Cyanoamino acid metabolism - Coprothermobacter proteolyticus
KEGG pathway cpo00460
Organism: Coprothermobacter proteolyticus (Prokaryotes > Bacteria > Coprothermobacterota > Coprothermobacter)
Projected from a reference pathway through KEGG orthologs, so not all of it need apply to this organism.
Class: Metabolism > Metabolism of other amino acids

Reactions
* Formamide => Ammonia. Formamide + H2O <=> Formate + Ammonia (R00524, EC 3.5.1.49). Catalysed by formamidase: COPRO5265_0613.
* L-Aspartate => L-Asparagine. ATP + L-Aspartate + Ammonia <=> AMP + Diphosphate + L-Asparagine (R00483, EC 6.3.1.1). Catalysed by aspartate--ammonia ligase: COPRO5265_1482.
* Glycine <=> L-Serine. 5,10-Methylenetetrahydrofolate + Glycine + H2O <=> Tetrahydrofolate + L-Serine (R00945, EC 2.1.2.1). Catalysed by glycine hydroxymethyltransferase: COPRO5265_0715.
